Coenzyme A biosynthesis in Thermomonas carbonis

Class: Cofactor biosynthesis. Proteins placed by automatic annotation (unreviewed entries).

Sub-pathway: CoA from (R)-pantothenate
Step 1 of 5: pantothenate kinase (EC 2.7.1.33). Genes: coaX (H9L16_07195, A0A7G9SU05)
  (R)-pantothenate + ATP = (R)-4'-phosphopantothenate + ADP + H(+) [RHEA:16373]
Step 5 of 5: dephospho-CoA kinase (EC 2.7.1.24). Genes: coaE (H9L16_08045, A0A7G9SLI2)
  3'-dephospho-CoA + ATP = ADP + CoA + H(+) [RHEA:18245]
